# O-Antigen nucleotide sugar biosynthesis - Sphingobacterium zhuxiongii
KEGG pathway sphe00541
Organism: Sphingobacterium zhuxiongii (Prokaryotes > Bacteria > Bacteroidota > Sphingobacterium)
Projected from a reference pathway through KEGG orthologs, so not all of it need apply to this organism.
Class: Metabolism > Glycan biosynthesis and metabolism

The O-antigen is a repetitive glycan polymer with a repeat unit of two to six sugar residues, and comprises the outermost and immunogenic domain of the lipopolysaccharide (map00540). Most of the sugar residues are derived from nucleotide sugars and the genes for their biosynthesis seem to be well conserved among Gram-negative bacterial species. They include UDP-sugars synthesized from Glc-1P via UDP-Glc or from GlcNAc-1P via UDP-GlcNAc, GDP-sugars synthesized from Fru-6P via GDP-Man, and dTDP-sugars and CDP-sugars synthesized from Glc-1P via dTDP-Glc and CDP-Glc, respectively. CMP-sugars are also synthesized from UDP-GlcNAc. The O-antigen nucleotide sugar biosynthesis genes often form gene clusters with glycosyltransferase genes and other processing genes such as for translocation and polymerization.

[CMP-KDO biosynthesis, ribulose-5P => CMP-KDO (module M00063, complete in this genome)]
(1) D-Ribulose 5-phosphate <=> D-Arabinose 5-phosphate. D-Arabinose 5-phosphate <=> D-Ribulose 5-phosphate (R01530, EC 5.3.1.13). Catalysed by arabinose-5-phosphate isomerase: GFH32_09870.
(2) D-Arabinose 5-phosphate => 3-Deoxy-D-manno-octulosonate 8-phosphate. 3-Deoxy-D-manno-octulosonate 8-phosphate + Orthophosphate <=> Phosphoenolpyruvate + D-Arabinose 5-phosphate + H2O (R03254, EC 2.5.1.55). Catalysed by 2-dehydro-3-deoxyphosphooctonate aldolase (KDO 8-P synthase): kdsA (GFH32_09860).
(3) 3-Deoxy-D-manno-octulosonate 8-phosphate => 3-Deoxy-D-manno-octulosonate. 3-Deoxy-D-manno-octulosonate 8-phosphate + H2O <=> 3-Deoxy-D-manno-octulosonate + Orthophosphate (R03350, EC 3.1.3.45). Catalysed by 3-deoxy-D-manno-octulosonate 8-phosphate phosphatase (KDO 8-P phosphatase): GFH32_02915.
(4) 3-Deoxy-D-manno-octulosonate => CMP-3-deoxy-D-manno-octulosonate. CTP + 3-Deoxy-D-manno-octulosonate <=> Diphosphate + CMP-3-deoxy-D-manno-octulosonate (R03351, EC 2.7.7.38). Catalysed by 3-deoxy-manno-octulosonate cytidylyltransferase (CMP-KDO synthetase): kdsB (GFH32_07665).

[dTDP-L-Rha biosynthesis, Glc-1P => dTDP-L-Rha (module M00793, complete in this genome)]
(1) D-Glucose 1-phosphate => dTDP-glucose. dTTP + D-Glucose 1-phosphate <=> Diphosphate + dTDP-glucose (R02328, EC 2.7.7.24). Catalysed by glucose-1-phosphate thymidylyltransferase: rfbA (GFH32_17270).
(2) dTDP-glucose => dTDP-4-oxo-6-deoxy-D-glucose. dTDP-glucose <=> dTDP-4-oxo-6-deoxy-D-glucose + H2O (R06513, EC 4.2.1.46). Catalysed by dTDP-glucose 4,6-dehydratase: GFH32_16570, rfbB (GFH32_17285).
(3) dTDP-4-oxo-6-deoxy-D-glucose <=> dTDP-4-dehydro-beta-L-rhamnose (R06514, EC 5.1.3.13). Catalysed by dTDP-4-dehydrorhamnose 3,5-epimerase: rfbC (GFH32_17280).
(4) dTDP-4-dehydro-beta-L-rhamnose => dTDP-L-rhamnose. dTDP-L-rhamnose + NADP+ <=> dTDP-4-dehydro-beta-L-rhamnose + NADPH + H+ (R02777, EC 1.1.1.133). Catalysed by dTDP-4-dehydrorhamnose reductase: GFH32_03030, rfbD (GFH32_17275).

[UDP-GalNAcA biosynthesis, UDP-GlcNAc => UDP-GalNAcA (module M01036, complete in this genome)]
(1) UDP-N-acetyl-alpha-D-glucosamine => UDP-N-acetyl-2-amino-2-deoxy-D-glucuronate. UDP-N-acetyl-alpha-D-glucosamine + 2 NAD+ + H2O <=> UDP-N-acetyl-2-amino-2-deoxy-D-glucuronate + 2 NADH + 2 H+ (R00421, EC 1.1.1.136). Catalysed by UDP-N-acetyl-D-glucosamine/UDP-N-acetyl-D-galactosamine dehydrogenase: GFH32_17235.
(2) UDP-N-acetyl-2-amino-2-deoxy-D-glucuronate <=> UDP-N-acetyl-D-galactosaminuronic acid (R08706, EC 5.1.3.45). Catalysed by UDP-N-acetylglucosamine/UDP-N-acetyl-alpha-D-glucosaminouronate 4-epimerase: GFH32_17240.
(3) From the substrate of step 1: UDP-N-acetyl-alpha-D-glucosamine <=> UDP-N-acetyl-D-galactosamine (R00418, EC 5.1.3.7). Catalysed by UDP-N-acetylglucosamine/UDP-N-acetyl-alpha-D-glucosaminouronate 4-epimerase: GFH32_17240.
(4) UDP-N-acetyl-D-galactosamine => UDP-N-acetyl-D-galactosaminuronic acid. UDP-N-acetyl-D-galactosamine + 2 NAD+ + H2O <=> UDP-N-acetyl-D-galactosaminuronic acid + 2 NADH + 2 H+ (R06894, EC 1.1.1.-). Catalysed by UDP-N-acetyl-D-glucosamine/UDP-N-acetyl-D-galactosamine dehydrogenase: GFH32_17235.

[GDP-L-Fuc biosynthesis, GDP-Man => GDP-L-Fuc (module M01016, complete in this genome)]
(1) GDP-mannose => GDP-4-dehydro-6-deoxy-D-mannose. GDP-mannose <=> GDP-4-dehydro-6-deoxy-D-mannose + H2O (R00888, EC 4.2.1.47). Catalysed by GDPmannose 4,6-dehydratase: gmd (GFH32_08570), gmd (GFH32_15055).
(2) GDP-4-dehydro-6-deoxy-D-mannose => GDP-L-fucose. GDP-L-fucose + NADP+ <=> GDP-4-dehydro-6-deoxy-D-mannose + NADPH + H+ (R05692, EC 1.1.1.271). Catalysed by GDP-L-fucose synthase: GFH32_01460.

[Further reactions]
  UDP-glucose => UDP-glucuronate. UDP-glucose + H2O + 2 NAD+ <=> UDP-glucuronate + 2 NADH + 2 H+ (R00286, EC 1.1.1.22). Catalysed by UDPglucose 6-dehydrogenase: GFH32_17250.
  UDP-N-acetyl-2-amino-2-deoxy-D-glucuronate => UDP-2-acetamido-2-deoxy-alpha-D-ribo-hex-3-uluronate. UDP-N-acetyl-2-amino-2-deoxy-D-glucuronate + NAD+ <=> UDP-2-acetamido-2-deoxy-alpha-D-ribo-hex-3-uluronate + NADH + H+ (R10140, EC 1.1.1.335). Catalysed by UDP-N-acetyl-2-amino-2-deoxyglucuronate dehydrogenase: GFH32_12500.
  D-Mannose 1-phosphate <=> GDP-mannose. GTP + D-Mannose 1-phosphate <=> Diphosphate + GDP-mannose (R00885, EC 2.7.7.13). Catalysed by mannose-1-phosphate guanylyltransferase: GFH32_17295.
  N-Acetylneuraminate => N-Acetyl-D-mannosamine. N-Acetylneuraminate <=> N-Acetyl-D-mannosamine + Pyruvate (R01811, EC 4.1.3.3). Catalysed by N-acetylneuraminate lyase: GFH32_00790.

[Compounds on the reference map, across all species]
UDP-glucose; UDP-N-acetyl-alpha-D-glucosamine; UDP-alpha-D-galactose; D-Fructose 6-phosphate; GDP-mannose; D-Glucose 1-phosphate; CMP-N-acetylneuraminate; UDP-glucuronate; UDP-N-acetyl-D-galactosamine; N-Acetylneuraminate; D-Mannose 6-phosphate; GDP-L-fucose; CDP-glucose; UDP-D-galacturonate; D-Mannose 1-phosphate; N-Acetyl-D-mannosamine; dTDP-4-dehydro-beta-L-rhamnose; dTDP-glucose; UDP-N-acetyl-D-mannosamine; CDP-4-dehydro-6-deoxy-D-glucose; GDP-4-dehydro-6-deoxy-D-mannose; CDP-abequose; UDP-L-iduronate; GDP-6-deoxy-D-talose; GDP-6-deoxy-D-mannose; dTDP-6-deoxy-beta-L-talose; dTDP-L-rhamnose; CDP-3,6-dideoxy-D-glucose; CDP-3,6-dideoxy-D-mannose; UDP-alpha-D-galactofuranose; dTDP-4-amino-4,6-dideoxy-D-glucose; CDP-4-dehydro-3,6-dideoxy-D-glucose; dTDP-4-amino-4,6-dideoxy-D-galactose; N-Acetyl-alpha-D-glucosamine 1-phosphate; UDP-N-acetyl-2-amino-2-deoxy-D-glucuronate; UDP-2-acetamido-4-dehydro-2,6-dideoxyglucose; UDP-2-acetamido-4-amino-2,4,6-trideoxy-alpha-D-glucose; dTDP-4-acetamido-4,6-dideoxy-D-glucose; UDP-N-acetyl-D-mannosaminouronate; dTDP-D-fucose; dTDP-4-oxo-6-deoxy-D-glucose; dTDP-3-oxo-6-deoxy-D-glucose; dTDP-3-amino-3,6-dideoxy-D-glucose; UDP-N-acetyl-D-galactosaminuronic acid; CDP-4-dehydro-3,6-dideoxy-D-glucose epimer; CDP-ascarylose; UDP-2,3-diacetamido-2,3-dideoxy-alpha-D-glucuronate; UDP-2,3-diacetamido-2,3-dideoxy-alpha-D-mannuronate; UDP-2-acetamido-2,6-dideoxy-beta-L-arabino-hexos-4-ulose; dTDP-3-amino-3,6-dideoxy-alpha-D-galactopyranose; dTDP-3-dehydro-6-deoxy-alpha-D-galactopyranose; UDP-4-amino-4,6-dideoxy-N-acetyl-beta-L-altrosamine; UDP-2,4-bis(acetamido)-2,4,6-trideoxy-beta-L-altropyranose; 2,4-Bis(acetamido)-2,4,6-trideoxy-beta-L-altropyranose; Pseudaminic acid; CMP-pseudaminic acid; dTDP-3-acetamido-3,6-dideoxy-alpha-D-galactopyranose; UDP-2-acetamido-3-amino-2,3-dideoxy-alpha-D-glucuronate; UDP-2-acetamido-2-deoxy-alpha-D-ribo-hex-3-uluronate; dTDP-4-acetamido-4,6-dideoxy-alpha-D-galactose; GDP-4-dehydro-3,6-dideoxy-alpha-D-mannose; GDP-beta-L-colitose; GDP-4-amino-4,6-dideoxy-alpha-D-mannose; GDP-4-acetamido-4,6-dideoxy-alpha-D-mannose; dTDP-alpha-D-fucofuranose; UDP-2-acetamido-2,6-dideoxy-beta-L-talose; UDP-2-acetamido-2,6-dideoxy-beta-L-lyxo-4-hexulose; UDP-N-acetyl-beta-L-fucosamine; UDP-2-acetamido-2-deoxy-alpha-D-galacturonamide; UDP-2,3-dideoxy-2-acetamido-3-acetamidino-alpha-D-mannuronic acid; UDP-2-acetamido-4-(D-alanylamino)-2,4,6-trideoxy-alpha-D-glucopyranose; UDP-2-acetamido-4-(D-alanylamino)-2,4,6-trideoxy-alpha-D-mannopyranose; 2-Acetamido-4-(D-alanylamino)-2,4,6-trideoxy-D-mannopyranose; 5-N-Acetyl-7-N-(D-alanyl)-legionaminic acid; CMP-5-N-acetyl-7-N-(D-alanyl)-legionaminic acid; UDP-2,4-diacetamido-2,4,6-trideoxy-beta-L-idose; UDP-2,4-diacetamido-2,4,6-trideoxy-beta-L-gulose; 2,4-Diacetamido-2,4,6-trideoxy-beta-L-gulose; 5,7-Diacetamido-3,5,7,9-tetradeoxy-L-glycero-D-galacto-non-2-ulosonic acid; CMP-5,7-diacetamido-3,5,7,9-tetradeoxy-L-glycero-D-galacto-non-2-ulosonic acid; dTDP-3-acetamido-3,6-dideoxy-alpha-D-glucose; UDP-2-acetamido-2,6-dideoxy-beta-L-mannose; UDP-2-acetamido-2,6-dideoxy-beta-L-glucose; UDP-2-acetamido-2,6-dideoxy-alpha-D-galactose; UDP-2-acetamido-2,6-dideoxy-alpha-D-glucose; UDP-2,6-dideoxy-2-acetamidino-beta-L-galactose; UDP-4-amino-4,6-dideoxy-N-acetyl-beta-L-idosamine; GDP-N-formyl-alpha-D-perosamine; UDP-2-acetamido-4-amino-2,4,6-trideoxy-D-galactose; UDP-2-acetamido-2-deoxy-L-altruronic acid

[Modules complete in this genome]
  CMP-KDO biosynthesis, ribulose-5P => CMP-KDO (M00063)
  dTDP-L-Rha biosynthesis, Glc-1P => dTDP-L-Rha (M00793)
  GDP-L-Fuc biosynthesis, GDP-Man => GDP-L-Fuc (M01016)
  UDP-GalNAcA biosynthesis, UDP-GlcNAc => UDP-GalNAcA (M01036)

[Related pathways]
  Amino sugar and nucleotide sugar metabolism
